Organism: Pollutimonas bauzanensis. Proteins placed by automatic annotation (unreviewed entries).

Other members. Genes: efp (SAMN04488135_114142, A0A1M5ZGM6)

Pathway: polypeptide chain elongation (protein biosynthesis) in Pollutimonas bauzanensis.
